A KEGG organism pathway
Organism: Pantoea piersonii (Prokaryotes > Bacteria > Enterobacteria > Pantoea)
Derived from the reference map by orthology, which does not show that the pathway is active here.

[Reaction sequence 1]
(1) L-Glutamate => L-Glutamyl-tRNA(Glu). tRNA(Glu) + L-Glutamate + ATP <=> L-Glutamyl-tRNA(Glu) + Diphosphate + AMP (R05578, EC 6.1.1.17). Catalysed by glutamyl-tRNA synthetase: gltX (N5580_04870).
(2) L-Glutamyl-tRNA(Glu) => (S)-4-Amino-5-oxopentanoate. L-Glutamyl-tRNA(Glu) + NADPH + H+ <=> (S)-4-Amino-5-oxopentanoate + tRNA(Glu) + NADP+ (R04109, EC 1.2.1.70). Catalysed by glutamyl-tRNA reductase: hemA (N5580_10195).
(3) (S)-4-Amino-5-oxopentanoate => 5-Aminolevulinate. 5-Aminolevulinate <=> (S)-4-Amino-5-oxopentanoate (R02272, EC 5.4.3.8). Catalysed by glutamate-1-semialdehyde 2,1-aminomutase: hemL (N5580_14890).
(4) 5-Aminolevulinate => Porphobilinogen. 2 5-Aminolevulinate <=> Porphobilinogen + 2 H2O (R00036, EC 4.2.1.24). Catalysed by porphobilinogen synthase: hemB (N5580_00800).
(5) Porphobilinogen => Hydroxymethylbilane. 4 Porphobilinogen + H2O <=> Hydroxymethylbilane + 4 Ammonia (R00084, EC 2.5.1.61). Catalysed by hydroxymethylbilane synthase: hemC (N5580_17385).
(6) Hydroxymethylbilane => Uroporphyrinogen III. Hydroxymethylbilane <=> Uroporphyrinogen III + H2O (R03165, EC 4.2.1.75). Catalysed by uroporphyrinogen-III synthase: hemD (N5580_17390).
(7) Uroporphyrinogen III => Coproporphyrinogen III. Uroporphyrinogen III <=> Coproporphyrinogen III + 4 CO2 (R03197, EC 4.1.1.37). Catalysed by uroporphyrinogen decarboxylase: hemE (N5580_17020).
(8) Coproporphyrinogen III => Protoporphyrinogen IX. Coproporphyrinogen III + Oxygen <=> Protoporphyrinogen IX + 2 CO2 + 2 H2O (R03220, EC 1.3.3.3). Catalysed by coproporphyrinogen III oxidase: hemF (N5580_04725). Alternatively: Coproporphyrinogen III + 2 S-Adenosyl-L-methionine <=> Protoporphyrinogen IX + 2 CO2 + 2 L-Methionine + 2 5'-Deoxyadenosine (R06895, EC 1.3.98.3). Catalysed by oxygen-independent coproporphyrinogen III oxidase: hemN (N5580_18105).
(9) Protoporphyrinogen IX => Protoporphyrin. Protoporphyrinogen IX + 3 Quinone <=> Protoporphyrin + 3 Hydroquinone (R09489, EC 1.3.5.3). Catalysed by menaquinone-dependent protoporphyrinogen oxidase: hemG (N5580_17175).
(10) Protoporphyrin => Heme. Protoporphyrin + Fe2+ <=> Heme + 2 H+ (R00310, EC 4.98.1.1). Catalysed by protoporphyrin/coproporphyrin ferrochelatase: hemH (N5580_13475).

[Reaction sequence 2]
(1) L-Glutamyl-tRNA(Glu) => (S)-4-Amino-5-oxopentanoate. Reaction R04109 (hemA), as in step 2 of reaction sequence 1.
(2) (S)-4-Amino-5-oxopentanoate => 5-Aminolevulinate. Reaction R02272 (hemL), as in step 3 of reaction sequence 1.
(3) 5-Aminolevulinate => Porphobilinogen. Reaction R00036 (hemB), as in step 4 of reaction sequence 1.
(4) Porphobilinogen => Hydroxymethylbilane. Reaction R00084 (hemC), as in step 5 of reaction sequence 1.
(5) Hydroxymethylbilane => Uroporphyrinogen III. Reaction R03165 (hemD), as in step 6 of reaction sequence 1.
(6) Uroporphyrinogen III => Precorrin 2. 2 S-Adenosyl-L-methionine + Uroporphyrinogen III <=> 2 S-Adenosyl-L-homocysteine + Precorrin 2 (R03194, EC 2.1.1.107). Catalysed by uroporphyrin-III C-methyltransferase / precorrin-2 dehydrogenase / sirohydrochlorin ferrochelatase: cysG (N5580_01270), cysG (N5580_03620); uroporphyrin-III C-methyltransferase: cobA (N5580_10080); uroporphyrin-III C-methyltransferase: hemX (N5580_17395).
(7) Precorrin 2 => Sirohydrochlorin. Precorrin 2 + NAD+ <=> Sirohydrochlorin + NADH + H+ (R03947, EC 1.3.1.76). Catalysed by uroporphyrin-III C-methyltransferase / precorrin-2 dehydrogenase / sirohydrochlorin ferrochelatase: cysG.
(8) Sirohydrochlorin => Siroheme. Siroheme + 2 H+ <=> Fe2+ + Sirohydrochlorin (R02864, EC 4.99.1.4). Catalysed by uroporphyrin-III C-methyltransferase / precorrin-2 dehydrogenase / sirohydrochlorin ferrochelatase: cysG.

[Further reactions]
Cob(II)yrinate a,c diamide => Adenosyl cobyrinate a,c diamide. 2 ATP + 2 Cob(II)yrinate a,c diamide + [Reduced NADPH---hemoprotein reductase] <=> 2 Triphosphate + 2 Adenosyl cobyrinate a,c diamide + [Oxidized NADPH---hemoprotein reductase] (R12184, EC 2.5.1.17). Catalysed by cob(I)alamin adenosyltransferase: cobO (N5580_08005).
Coproporphyrin III => Fe-coproporphyrin III. Fe-coproporphyrin III + 2 H+ <=> Coproporphyrin III + Fe2+ (R11329, EC 4.99.1.9). Catalysed by protoporphyrin/coproporphyrin ferrochelatase: hemH.
Cob(I)yrinate a,c diamide => Adenosyl cobyrinate a,c diamide. Cob(I)yrinate a,c diamide + ATP <=> Adenosyl cobyrinate a,c diamide + Triphosphate (R05220, EC 2.5.1.17). Catalysed by cob(I)alamin adenosyltransferase: cobO.
Uroporphyrinogen I => Coproporphyrinogen I. Uroporphyrinogen I <=> Coproporphyrinogen I + 4 CO2 (R04972, EC 4.1.1.37). Catalysed by uroporphyrinogen decarboxylase: hemE.
Fe2+ => Fe3+. Oxygen + 4 Fe2+ + 4 H+ <=> 4 Fe3+ + 2 H2O (R00078, EC 1.16.3.1). Catalysed by bacterioferritin: bfr (N5580_01455).
Heme => Heme O. Heme + H2O + trans,trans-Farnesyl diphosphate <=> Heme O + Diphosphate (R07411, EC 2.5.1.141). Catalysed by heme o synthase: cyoE (N5580_13735).
Cob(I)alamin => Cobamide coenzyme. ATP + Cob(I)alamin <=> Triphosphate + Cobamide coenzyme (R01492, EC 2.5.1.17). Catalysed by cob(I)alamin adenosyltransferase: cobO.
Cobinamide => Adenosyl cobinamide. ATP + Cobinamide <=> Triphosphate + Adenosyl cobinamide (R07268, EC 2.5.1.17). Catalysed by cob(I)alamin adenosyltransferase: cobO.

This pathway is Porphyrin metabolism - Pantoea piersonii.
KEGG pathway kpie00860
Class: Metabolism > Metabolism of cofactors and vitamins

[Modules complete in this genome]
Heme biosynthesis, plants and bacteria, glutamate => heme (M00121)
Siroheme biosynthesis, glutamyl-tRNA => siroheme (M00846)
